Glycolysis in Pseudooceanicola algae Lw-13e

Genome GCF_003590145.2 (Alphaproteobacteria); 10 of 18 orthologous groups present.

- Glk, Glucokinase (COG0837; EC 2.7.1.2): PSAL_RS01980 (WP_119839738.1, 297 aa)
- Pgi, Glucose-6-phosphate isomerase (COG0166; EC 5.3.1.9): PSAL_RS05110 (WP_119840177.1, 534 aa)
- RbsK, 6-phosphofructokinase, ribokinase family (COG0524; EC 2.7.1.11): PSAL_RS03545 (WP_119840224.1, 310 aa), PSAL_RS03985 (WP_119839987.1, 297 aa), PSAL_RS13580 (WP_119841156.1, 288 aa), PSAL_RS14215 (WP_119839235.1, 328 aa), PSAL_RS18385 (WP_119840551.1, 313 aa)
- Fba1, Fructose bisphosphate aldolase, class I (COG3588; EC 4.1.2.13): PSAL_RS05715 (WP_231388627.1, 307 aa)
- TpiA, Triosephosphate isomerase (COG0149; EC 5.3.1.1): PSAL_RS02795 (WP_119839749.1, 256 aa)
- GapA, Glyceraldehyde-3-phosphate dehydrogenase (COG0057; EC 1.2.1.12): PSAL_RS05515 (WP_119839581.1, 334 aa), PSAL_RS05520 (WP_119839582.1, 334 aa), PSAL_RS17590 (WP_119840401.1, 332 aa)
- Pgk, 3-phosphoglycerate kinase (COG0126; EC 2.7.2.3): PSAL_RS05710 (WP_119840754.1, 389 aa)
- GpmI, Phosphoglycerate mutase, BPG-independent (COG0696; EC 5.4.2.12): PSAL_RS11715 (WP_119838571.1, 511 aa)
- Eno, Enolase (COG0148; EC 4.2.1.11): PSAL_RS05100 (WP_119840176.1, 425 aa)
- PykF, Pyruvate kinase (COG0469; EC 2.7.1.40): PSAL_RS12025 (WP_119838475.1, 484 aa)
Not found in this genome: Hxk (COG5026), OxdD (COG2140), PfkA (COG0205), Pfk2 (COG4809), Fba (COG0191), FbaB (COG1830), GpmA (COG0588), ApgM (COG3635)
